EMBL GEMs Kordiimonas gwangyangensis DSM 19435 JCM 12864: Methionine Metabolism
Organism: Kordiimonas gwangyangensis DSM 19435 JCM 12864
15 reactions and 13 genes.
The model file names no subsystems; reactions are grouped by the subsystem or pathway that their identifiers have in BiGG, VMH, KEGG or MetaCyc, so a group may be only a fragment of its pathway.

1. Homoserine O trans acetylase, EC 2.3.1.31
   Acetyl-CoA + L-Homoserine ⇌ CoA + O Acetyl L homoserine  (cytosol)
   Genes: WP_020398190.1 or (WP_020398190.1 and WP_020398191.1)

2. Metb1, EC 2.5.1.48
   L-Cysteine + O Acetyl L homoserine → Acetate + L-Cystathionine + H+  (cytosol)

3. Cystathionine b-lyase, EC 4.4.1.8
   L-Cystathionine + H2O → L-Homocysteine + Ammonium + Pyruvate  (cytosol)
   Genes: WP_020401134.1

4. Adenosylhomocysteinase, EC 3.3.1.1
   S-Adenosyl-L-homocysteine + H2O ⇌ Adenosine + L-Homocysteine  (cytosol)
   Genes: WP_020398283.1

5. Homocysteine S-methyltransferase, EC 2.1.1.10
   S-Adenosyl-L-methionine + L-Homocysteine → S-Adenosyl-L-homocysteine + H+ + L-Methionine  (cytosol)
   Genes: WP_020400928.1

6. Cytosine 5 methyltransferase, EC 2.1.1.37
   S-Adenosyl-L-methionine + Cytosine ⇌ S-Adenosyl-L-homocysteine + H+ + 5-Methylcytosine  (cytosol)

7. Methionine adenosyltransferase, EC 2.5.1.6
   ATP + H2O + L-Methionine → S-Adenosyl-L-methionine + Phosphate + Diphosphate  (cytosol)
   Genes: WP_020398282.1

8. Methionine g lyase, EC 4.4.1.11
   H2O + L-Methionine → 2-Oxobutanoate + Ammonium + Methanethiol  (cytosol)
   Genes: WP_025896378.1

9. Methionine oxidation (spontaneous)
   Hydrogen peroxide + L-Methionine → H2O + L-Methionine Sulfoxide  (cytosol)
   Genes: none (spontaneous)

10. L-methionine-S-oxide reductase, EC 1.8.4.14
   L-Methionine Sulfoxide + Reduced thioredoxin → H2O + L-Methionine + Oxidized thioredoxin  (cytosol)
   Genes: WP_020400078.1

11. Methionine oxidation 2 (spontaneous)
   Hydrogen peroxide + L-Methionine → H2O + L-methionine-R-sulfoxide  (cytosol)
   Genes: none (spontaneous)

12. L-methionine-R-sulfoxide reductase, EC 1.8.4.14
   L-methionine-R-sulfoxide + Reduced thioredoxin → H2O + L-Methionine + Oxidized thioredoxin  (cytosol)
   Genes: WP_020399978.1 or (WP_020398275.1 and WP_020399978.1) or (WP_020399978.1 and WP_081611312.1)

13. Methionine synthase, EC 2.1.1.13
   5-Methyltetrahydrofolate + L-Homocysteine → H+ + L-Methionine + 5,6,7,8-Tetrahydrofolate  (cytosol)
   Genes: WP_020400673.1 or WP_020401013.1

14. METS, EC 2.1.1.13
   5-Methyltetrahydrofolate + L-Homocysteine → L-Methionine + 5,6,7,8-Tetrahydrofolate  (cytosol)
   Genes: WP_020400673.1 or WP_020401013.1

15. Homoserine O-succinyltransferase, EC 2.3.1.46
   L-Homoserine + Succinyl-CoA → CoA + O-Succinyl-L-homoserine  (cytosol)

Genes: WP_020398283.1, WP_020401134.1, WP_020400928.1, WP_020398190.1, WP_020398191.1, WP_020398282.1, WP_025896378.1, WP_020400673.1, WP_020401013.1, WP_020400078.1, WP_020399978.1, WP_020398275.1, WP_081611312.1